Nucleotide interconversion in Streptococcus uberis 0140J
Subsystem of AGORA2 Streptococcus uberis 0140J, a genome-scale metabolic model of Streptococcus uberis 0140J, version 2.01. It holds 71 reactions and 33 genes.

- 2,3-cyclic UMP(1-) + Water => 3-UMP(2-) + proton in the cytosol. 2,3-Cyclic UMP 3-nucleotidohydrolase (EC 3.1.4.16), encoded by g.405.peg.156.
- 2,3-Cyclic CMP + Water => 3-cmp + proton in the cytosol. 2,3-Cyclic CMP 3-nucleotidohydrolase (EC 3.1.4.16), encoded by g.405.peg.156.
- 2,3-Cyclic AMP + Water => 3-AMP(2-) + proton in the cytosol. 2,3-Cyclic AMP 3-nucleotidohydrolase (EC 3.1.4.16), encoded by g.405.peg.156.
- 2,3-Cyclic GMP + Water => 3-GMP + proton in the cytosol. 2,3-Cyclic GMP 3-nucleotidohydrolase (EC 3.1.4.16), encoded by g.405.peg.156.
- ATP + Deoxycytidine <=> ADP + dCMP + proton in the cytosol. deoxycytidine kinase (EC 2.7.1.74), no gene assigned.
- ATP + dCMP <=> ADP + dCDP in the cytosol. Cytidylate Kinase (dCMP) (EC 2.7.4.13, 2.7.4.14, 2.7.4.25), encoded by g.405.peg.1071.
- AMP + dCTP <=> ADP + dCDP in the cytosol. adenylate kinase (dCTP), encoded by 218495.5.81_17.peg.
- ATP + dCDP <=> ADP + dCTP in the cytosol. Nucleoside-Diphosphate Kinase (ATP:dCDP) (EC 2.7.4.6), encoded by g.405.peg.613.
- AMP + ATP <=> 2 ADP in the cytosol. Adenylate Kinase (EC 2.7.4.3), encoded by 218495.5.81_17.peg.
- AMP + GTP <=> ADP + GDP in the cytosol. Adentylate Kinase (GTP) (EC 2.7.4.10, 2.7.4.4), encoded by 218495.5.81_17.peg.
- ATP => 3,5-cyclic AMP(1-) + Diphosphate in the cytosol. Adenylate Cyclase (EC 4.6.1.1), encoded by g.405.peg.1262 or g.405.peg.1262.
- ADPribose + Water => AMP + 2 proton + alpha-D-Ribose 5-phosphate in the cytosol. ADPribose Diphosphatase (EC 3.6.1.13), encoded by g.405.peg.1284.
- Water + adenosine 3,5-bismonophosphate(4-) => AMP + hydrogenphosphate in the cytosol. 3, 5-Bisphosphate Nucleotidase (EC 3.1.3.7, 3.1.3.97), no gene assigned.
- ATP + Cytidine => ADP + CMP + proton in the cytosol. ATPcytidine 5-Phosphotransferase (EC 2.7.1.213, 2.7.1.48), encoded by g.405.peg.856.
- Cytidine + GTP => CMP + GDP + proton in the cytosol. cytidine kinase (GTP) (EC 2.7.1.213, 2.7.1.48), encoded by g.405.peg.856.
- ATP + CMP <=> ADP + CDP in the cytosol. Cytidylate Kinase (CMP) (EC 2.7.4.14, 2.7.4.25), encoded by g.405.peg.1071.
- AMP + CTP <=> ADP + CDP in the cytosol. adenylate kinase (CTP), encoded by 218495.5.81_17.peg.
- ATP + CDP <=> ADP + CTP in the cytosol. Nucleoside-Diphosphate Kinase (ATP:CDP) (EC 2.7.4.6), encoded by g.405.peg.613.
- CTP + Reduced thioredoxin => dCTP + Water + Oxidized thioredoxin in the cytosol. ribonucleoside-triphosphate reductase (CTP) (EC 1.17.4.2), encoded by g.405.peg.583 or g.405.peg.1070.
- CDP + Reduced thioredoxin => dCDP + Water + Oxidized thioredoxin in the cytosol. Ribonucleoside-Diphosphate Reductase (CDP) (EC 1.17.4.1), encoded by g.405.peg.600 and g.405.peg.116 and g.405.peg.238.
- ATP + Deoxyuridine => ADP + dUMP + proton in the cytosol. Deoxyuridine Kinase (ATP:Deoxyuridine) (EC 2.7.1.145, 2.7.1.21), encoded by g.405.peg.1086.
- dUMP + 5,10-Methylenetetrahydrofolate => 7,8-Dihydrofolate + dTMP in the cytosol. Thymidylate Synthase (EC 2.1.1.45), encoded by 218495.5.739_20.peg.
- ATP + dTMP => ADP + dTDP in the cytosol. DTMP Kinase (EC 2.7.4.12, 2.7.4.13, 2.7.4.9), encoded by g.405.peg.1779.
- AMP + dTTP <=> ADP + dTDP in the cytosol. adenylate kinase (dTTP), encoded by 218495.5.81_17.peg.
- ATP + dTDP <=> ADP + dTTP in the cytosol. Nucleoside-Diphosphate Kinase (ATP:dTDP) (EC 2.7.4.6), encoded by g.405.peg.613.
- ATP + dUMP <=> ADP + dUDP in the cytosol. ATP:dUMP Phosphotransferase (EC 3.2.1.18), encoded by g.405.peg.474.
- AMP + dUTP <=> ADP + dUDP in the cytosol. adenylate kinase (dUTP), encoded by 218495.5.81_17.peg.
- ATP + dUDP <=> ADP + dUTP in the cytosol. Nucleoside-Diphosphate Kinase (ATP:dUDP) (EC 2.7.4.6), encoded by g.405.peg.613.
- Deoxyuridine + hydrogenphosphate <=> 2-Deoxy-D-ribose 1-phosphate + uracil in the cytosol. Deoxyuridine Phosphorylase (EC 2.4.2.1, 2.4.2.2, 2.4.2.3, 2.4.2.4), encoded by (g.405.peg.304 or g.405.peg.449) or g.405.peg.1010.
- Water + Inosine => Hypoxanthine + D-ribose in the cytosol. Inosine hydrolase (EC 3.2.2.8), encoded by g.405.peg.1008.
- ATP + GDP <=> ADP + GTP in the cytosol. Nucleoside-Diphosphate Kinase (ATP:GDP) (EC 2.7.4.6), encoded by g.405.peg.613.
- ATP + UDP <=> ADP + UTP in the cytosol. Nucleoside-Diphosphate Kinase (ATP:UDP) (EC 2.7.4.6), encoded by 218495.5.1052_16.peg.
- ATP + Ammonium + UTP => ADP + CTP + 2 proton + hydrogenphosphate in the cytosol. CTP Synthase (NH3) (EC 6.3.4.2), encoded by g.405.peg.1306 or g.405.peg.525.
- Cytidine + UTP => CMP + proton + UDP in the cytosol. UTPcytidine 5-phosphotransferase (EC 2.7.1.48), encoded by g.405.peg.856.
- Reduced thioredoxin + UTP => dUTP + Water + Oxidized thioredoxin in the cytosol. ribonucleoside-triphosphate reductase (UTP) (EC 1.17.4.2), encoded by g.405.peg.583 or g.405.peg.1070.
- AMP + UTP <=> ADP + UDP in the cytosol. Uridine triphosphate:AMP phosphotransferase (EC 2.7.4.10), encoded by 218495.5.81_17.peg.
- AMP + Water => Adenosine + hydrogenphosphate in the cytosol. 5-Nucleotidase (AMP) (EC 3.1.3.5), encoded by g.405.peg.1411.
- Adenosine + ATP => ADP + AMP + proton in the cytosol. Adenosine Kinase (EC 2.7.1.20, 2.7.1.74), encoded by g.405.peg.1006.
- Adenosine + hydrogenphosphate <=> Adenine + alpha-D-Ribose 1-phosphate in the cytosol. Purine-Nucleoside Phosphorylase (Adenosine) (EC 2.4.2.1), encoded by g.405.peg.304 or g.405.peg.449.
- hydrogenphosphate + xanthosine <=> alpha-D-Ribose 1-phosphate + Xanthine in the cytosol. Purine-Nucleoside Phosphorylase (Xanthosine) (EC 2.4.2.-, 2.4.2.1), encoded by g.405.peg.304 or g.405.peg.449.
- ADP + Reduced thioredoxin => dADP + Water + Oxidized thioredoxin in the cytosol. Ribonucleoside-Diphosphate Reductase (ADP) (EC 1.17.4.1), encoded by g.405.peg.116 and g.405.peg.238 and g.405.peg.600.
- AMP + dATP <=> ADP + dADP in the cytosol. adenylate kinase (dATP), encoded by 218495.5.81_17.peg.
- dATP + GMP <=> dADP + GDP in the cytosol. guanylate kinase (GMPdATP) (EC 2.7.4.8), encoded by g.405.peg.474.
- ATP + dADP <=> ADP + dATP in the cytosol. Nucleoside-Diphosphate Kinase (ATP:dADP) (EC 2.7.4.6), encoded by g.405.peg.613.
- ATP + dAMP(2-) <=> ADP + dADP in the cytosol. ATP:AMP Phosphotransferase Ec:2.7.4.11, encoded by g.405.peg.1529.
- GDP + Reduced thioredoxin => dGDP + Water + Oxidized thioredoxin in the cytosol. Ribonucleoside-Diphosphate Reductase (GDP) (EC 1.17.4.1), encoded by g.405.peg.238 and g.405.peg.116 and g.405.peg.600.
- AMP + dGTP <=> ADP + dGDP in the cytosol. adenylate kinase (dGTP), encoded by 218495.5.81_17.peg.
- ATP + dGMP <=> ADP + dGDP in the cytosol. Deoxyguanylate Kinase (dGMP:ATP) (EC 2.7.4.12, 2.7.4.13, 2.7.4.8), encoded by g.405.peg.474 or g.405.peg.474.
- ATP + dGDP <=> ADP + dGTP in the cytosol. Nucleoside-Diphosphate Kinase (ATP:dGDP) (EC 2.7.4.6), encoded by g.405.peg.613.
- dGTP + Water => Deoxyguanosine + triphosphate(5-) in the cytosol. Nucleoside triphosphate tripolyhydrolase (EC 3.1.5.1), encoded by g.405.peg.1311.
- ATP + Deoxyguanosine => ADP + dGMP + proton in the cytosol. ATP:Deoxyguanosine 5-Phosphotransferase (EC 2.7.1.113), encoded by (g.405.peg.63 and g.405.peg.63) or g.405.peg.63.
- dGMP + Water => Deoxyguanosine + hydrogenphosphate in the cytosol. 5-Nucleotidase (dGMP) (EC 3.1.3.5, 3.1.3.89), encoded by g.405.peg.1411.
- AMP + triphosphate(5-) <=> ADP + Diphosphate in the cytosol. adenylate kinase (Inorganic triphosphate) (EC 2.7.4.3), encoded by g.405.peg.1529.
- Reduced thioredoxin + UDP => dUDP + Water + Oxidized thioredoxin in the cytosol. Ribonucleoside-Diphosphate Reductase (UDP) (EC 1.17.4.1), encoded by g.405.peg.238 and g.405.peg.116 and g.405.peg.600.
- ATP + Reduced thioredoxin => dATP + Water + Oxidized thioredoxin in the cytosol. ribonucleoside-triphosphate reductase (ATP) (EC 1.17.4.2), encoded by g.405.peg.1070 or g.405.peg.583.
- GTP + Reduced thioredoxin => dGTP + Water + Oxidized thioredoxin in the cytosol. ribonucleoside-triphosphate reductase (GTP) (EC 1.17.4.2), encoded by g.405.peg.583 or g.405.peg.1070.
- ATP + Thymidine => ADP + dTMP + proton in the cytosol. Thymidine Kinase (ATP:Thymidine) (EC 2.7.1.145, 2.7.1.21), encoded by g.405.peg.1086.
- ATP + UMP <=> ADP + UDP in the cytosol. UMP Kinase (EC 2.7.4.14, 2.7.4.22, 2.7.4.4), encoded by 218495.3.peg.431.
- L-aspartate + GTP + IMP => N6-(1,2-Dicarboxyethyl)-AMP + GDP + 2 proton + hydrogenphosphate in the cytosol. Adenylosuccinate Synthase (EC 6.3.4.4), encoded by 218495.5.141.peg.
- Cytidine + ITP(3-) => CMP + proton + IDP(3-) in the cytosol. ITPcytidine 5-phosphotransferase (EC 2.7.4.14), encoded by g.405.peg.1071.
- ATP + IDP(3-) <=> ADP + ITP(3-) in the cytosol. Nucleoside-Diphosphate Kinase (ATP:IDP) (EC 2.7.4.6), encoded by g.405.peg.613.
- ATP + 2-deoxyadenosine => ADP + dAMP(2-) + proton in the cytosol. Deoxyadenosine Kinase (EC 2.7.1.145, 2.7.1.74, 2.7.1.76), encoded by g.405.peg.63 and g.405.peg.63.
- dAMP(2-) + Water => 2-deoxyadenosine + hydrogenphosphate in the cytosol. 5-Nucleotidase (dAMP) (EC 3.1.3.5, 3.1.3.89), encoded by g.405.peg.1411.
- ATP + GMP <=> ADP + GDP in the cytosol. Guanylate Kinase (GMP:ATP) (EC 2.7.4.8), encoded by g.405.peg.474 or g.405.peg.474.
- GMP + 2 proton + Nicotinamide adenine dinucleotide phosphate - reduced => IMP + Nicotinamide adenine dinucleotide phosphate + Ammonium in the cytosol. GMP Reductase (EC 1.7.1.7), encoded by 218495.5.833.peg.
- Water + IMP + Nicotinamide adenine dinucleotide => proton + Nicotinamide adenine dinucleotide - reduced + Xanthosine 5-phosphate in the cytosol. IMP Dehydrogenase (EC 1.1.1.205), encoded by 218495.5.859_19.peg.
- ATP + L-glutamine + Water + Xanthosine 5-phosphate => AMP + L-glutamate + GMP + 2 proton + Diphosphate in the cytosol. GMP Synthase (EC 6.3.5.2), encoded by 218495.5.1817_17.peg.
- GMP + Water => Guanosine + hydrogenphosphate in the cytosol. 5-Nucleotidase (GMP) (EC 3.1.3.5), encoded by g.405.peg.1411.
- Guanosine + Water => Guanine + D-ribose in the cytosol. Guanosine ribohydrolase (EC 3.2.2.1), encoded by g.405.peg.1008.
- Water + Xanthosine 5-phosphate => hydrogenphosphate + xanthosine in the cytosol. 5-Nucleotidase (XMP) (EC 3.1.3.5), encoded by g.405.peg.1411.
- Water + xanthosine => D-ribose + Xanthine in the cytosol. Xanthosine hydrolase (EC 3.2.2.8), encoded by g.405.peg.1008.